Glycolysis/gluconeogenesis in Corynebacterium variabile DSM 44702
Subsystem of AGORA2 Corynebacterium variabile DSM 44702, a genome-scale metabolic model of Corynebacterium variabile DSM 44702, version 2.01. It holds 27 reactions and 36 genes.

reaction | equation | compartment | EC | gene rule | PMID
ALCD2x: alcohol dehydrogenase (ethanol) | Ethanol + NAD+ <-> Acetaldehyde + H+ + NADH | cytosol | 1.1.1.1, 1.1.1.71 | CVAR_RS05270 or CVAR_RS04215 or CVAR_RS05960 or CVAR_RS00860 | -
ALDD2x: Aldehyde Dehydrogenase (Acetaldehyde, NAD) | Acetaldehyde + H2O + NAD+ -> Acetate + 2 H+ + NADH | cytosol | 1.2.1.3, 1.2.1.5 | CVAR_RS10195 or CVAR_RS00660 or CVAR_RS05030 or CVAR_RS01815 | -
ENO: Enolase | D-Glycerate 2-phosphate <-> H2O + Phosphoenolpyruvate | cytosol | 4.2.1.11 | CVAR_RS10515 | -
PYK: Pyruvate Kinase | ADP + H+ + Phosphoenolpyruvate -> ATP + Pyruvate | cytosol | 2.7.1.40 | CVAR_RS06480 | -
LDH_L: L-Lactate Dehydrogenase | L-lactate + NAD+ <-> H+ + NADH + Pyruvate | cytosol | 1.1.1.27 | CVAR_RS14875 or CVAR_RS02905 or CVAR_RS05765 or CVAR_RS07700 | -
PPS: phosphoenolpyruvate synthase | ATP + H2O + Pyruvate -> AMP + 2 H+ + Phosphoenolpyruvate + phosphate | cytosol | 2.7.9.2 | CVAR_RS03120 | -
FRUK: fructose-1-phosphate kinase | ATP + D-Fructose 1-phosphate -> ADP + D-Fructose 1,6-bisphosphate + H+ | cytosol | 2.7.1.56 | CVAR_RS11055 and unknown gene | -
FBA: Fructose-Bisphosphate Aldolase | D-Fructose 1,6-bisphosphate <-> Dihydroxyacetone phosphate + Glyceraldehyde 3-phosphate | cytosol | 4.1.2.13 | CVAR_RS02110 | -
TPI: Triose-Phosphate Isomerase | Dihydroxyacetone phosphate <-> Glyceraldehyde 3-phosphate | cytosol | 5.3.1.1 | CVAR_RS07810 | -
GAPD: Glyceraldehyde-3-Phosphate Dehydrogenase | Glyceraldehyde 3-phosphate + NAD+ + phosphate <-> 3-Phospho-D-glyceroyl phosphate + H+ + NADH | cytosol | 1.2.1.12, 1.2.1.59 | CVAR_RS07820 | -
ACYP: Acylphosphatase | 3-Phospho-D-glyceroyl phosphate + H2O -> 3-Phospho-D-glycerate + H+ + phosphate | cytosol | 3.6.1.7 | CVAR_RS09070 | -
PGK: Phosphoglycerate Kinase | 3-Phospho-D-glycerate + ATP <-> 3-Phospho-D-glyceroyl phosphate + ADP | cytosol | 2.7.2.3 | CVAR_RS07815 | -
GAPD_NADP: D-Glyceraldehyde-3-phosphate:NADP+ oxidoreductase(phosphorylating) | Glyceraldehyde 3-phosphate + NADP+ + phosphate <-> 3-Phospho-D-glyceroyl phosphate + H+ + NADPH | cytosol | 1.2.1.13, 1.2.1.59 | CVAR_RS09720 | -
PGM: Phosphoglycerate Mutase | D-Glycerate 2-phosphate <-> 3-Phospho-D-glycerate | cytosol | 5.4.2.1, 5.4.2.11, 5.4.2.12 | CVAR_RS09225 or CVAR_RS14295 | -
FBP: Fructose-Bisphosphatase | D-Fructose 1,6-bisphosphate + H2O -> D-Fructose 6-phosphate + phosphate | cytosol | 3.1.3.11 | CVAR_RS10075 | -
G6PI3: beta-D-Glucose 6-phosphate ketol-isomerase | beta-D-glucose 6-phosphate <-> D-Fructose 6-phosphate | cytosol | 5.3.1.9 | CVAR_RS03605 | -
PFK: Phosphofructokinase | ATP + D-Fructose 6-phosphate -> ADP + D-Fructose 1,6-bisphosphate + H+ | cytosol | 2.7.1.11 | CVAR_RS09440 | -
PGI: Glucose-6-Phosphate Isomerase | D-Glucose 6-phosphate <-> D-Fructose 6-phosphate | cytosol | 5.3.1.9 | CVAR_RS03605 | -
GLGC: glucose-1-phosphate adenylyltransferase | ATP + D-Glucose 1-phosphate + H+ -> ADP alpha-D-glucoside(2-) + Diphosphate | cytosol | 2.7.7.27 | CVAR_RS03625 and unknown gene | -
PDHbr: pyruvate dehydrogenase (dihydrolipoamide) reversible | S-Acetyldihydrolipoamide + CoA <-> Acetyl-CoA + dihydrolipoamide | cytosol | 2.3.1.12 | CVAR_RS05015 | -
PDHc: pyruvate dehydrogenase (dihydrolipoamide dehydrogenase) | dihydrolipoamide + NAD+ -> H+ + lipoamide + NADH | cytosol | 1.8.1.4 | CVAR_RS14395 or CVAR_RS05020 or (CVAR_RS14055 or CVAR_RS15735 or CVAR_RS14465) | -
PEPCK: Phosphoenolpyruvate Carboxykinase (GTP) | GTP + Oxaloacetate -> CO2 + GDP + Phosphoenolpyruvate | cytosol | 4.1.1.32 | CVAR_RS01430 | -
PFK_2: Phosphofructokinase | ATP + D-Tagatose 6-phosphate -> ADP + H+ + D-Tagatose 1,6-biphosphate | cytosol | 2.7.1.11 | (CVAR_RS11055 and unknown gene) or CVAR_RS09440 | -
PGMT: Phosphoglucomutase | D-Glucose 1-phosphate <-> D-Glucose 6-phosphate | cytosol | 5.4.2.2, 5.4.2.5, 5.4.2.8 | - | -
G6PI: alpha-D-Glucose 6-phosphate ketol-isomerase | D-Glucose 6-phosphate <-> beta-D-glucose 6-phosphate | cytosol | 5.3.1.9 | CVAR_RS03605 | -
PGMT2: phosphoglucomutase | beta D-Glucose 1-phosphate <-> beta-D-glucose 6-phosphate | cytosol | 5.4.2.2 | CVAR_RS14375 | -
r0392: D-Glyceraldehyde:NAD+ Oxidoreductase Ec:1.2.1.3 | D-Glyceraldehyde + H2O + NAD+ <-> D-glycerate + 2 H+ + NADH | cytosol | 1.2.1.3 | CVAR_RS05030 or CVAR_RS01815 or CVAR_RS00660 or CVAR_RS10195 | -